Carbohydrate metabolism > nucleotide sugar biosynthesis > GDP-D-mannose biosynthesis > GDP-D-mannose pyrophosphohydrolase (NUDT9)
Anthoceros agrestis, MapMan bin assignment (PLAZA 5.0)

Identifier: 3.13.1.3
Parent bin: Carbohydrate metabolism > nucleotide sugar biosynthesis > GDP-D-mannose biosynthesis

Genes assigned to this bin (1):
- AagrBONN_evm.TU.Sc2ySwM_228.1772
